Pathway: Toll and Imd signaling pathway - Ovis canadensis (bighorn sheep)
KEGG pathway ocan04624
Organism: Ovis canadensis (bighorn sheep) (Eukaryotes > Animals > Mammals > Artiodactyla)
Derived from the reference map by orthology, which does not show that the pathway is active here.
Only part of this genome's gene assignments is listed here.
Class: Organismal Systems > Immune system

Interactions and regulation (reference wiring, genes placed by orthology)
  Key: -> activation, -| inhibition, => induced expression, =| repressed expression, --- binding, -+- dissociation, ..> indirect effect, -/- lost interaction, ... state change.
  IRAK4 --- MYD88
  FBXW11/BTRC -> NFKBIA (ubiquitination)
  MAP3K4 -> MAP2K3 (phosphorylation)
  MAP2K3 -> MAPK13/MAPK11/MAPK12 (phosphorylation)
  UBE2D1/UBE2D2/UBE2D3 --- UBE2V2; BIRC2/BIRC3
  UBE2V2 --- UBE2N/138425096 [UBE2N]
  BIRC2/BIRC3 --- UBE2N/138425096 [UBE2N]
  BIRC2/BIRC3 --- CASP8 (ubiquitination)
  CASP8 --- FADD
  MAP3K7 -> MAP2K7 (phosphorylation)
  MAP3K7 --- TAB2
  MAP2K7 -> MAPK8/MAPK9/MAPK10 (phosphorylation)
  IKBKB -> NFKB1 (phosphorylation)
  FAF1 -| NFKB1

Genes
  PGLYRP1 (138418196): peptidoglycan recognition protein [K01446]
  PGLYRP3 (138432857): peptidoglycan recognition protein [K01446]
  PGLYRP4 (138432868): peptidoglycan recognition protein [K01446]
  PGLYRP2 (138440803): peptidoglycan recognition protein [K01446]
  FADD (138427215): FAS-associated death domain protein [K02373]
  NFKB1 (138442363): nuclear factor NF-kappa-B p105 subunit [K02580]
  FBXW11 (138421687): F-box and WD-40 domain protein 1/11 [K03362]
  BTRC (138427500): F-box and WD-40 domain protein 1/11 [K03362]
  CASP8 (138434119): caspase 8 [K04398; EC 3.4.22.61]
  TAB2 (138444933): TAK1-binding protein 2 [K04404]
  MAP3K7 (138444800): mitogen-activated protein kinase kinase kinase 7 [K04427; EC 2.7.11.25]
  MAP3K4 (138445061): mitogen-activated protein kinase kinase kinase 4 [K04428; EC 2.7.11.25]
  MAP2K7 (138440220): mitogen-activated protein kinase kinase 7 [K04431; EC 2.7.12.2]
  MAP2K3 (138415043): mitogen-activated protein kinase kinase 3 [K04432; EC 2.7.12.2]
  MAPK8 (138430308): mitogen-activated protein kinase 8/9/10 (c-Jun N-terminal kinase) [K04440; EC 2.7.11.24]
  MAPK9 (138440071): mitogen-activated protein kinase 8/9/10 (c-Jun N-terminal kinase) [K04440; EC 2.7.11.24]
  MAPK10 (138442181): mitogen-activated protein kinase 8/9/10 (c-Jun N-terminal kinase) [K04440; EC 2.7.11.24]
  MAPK13 (138425840): p38 MAP kinase [K04441; EC 2.7.11.24]
  MAPK11 (138436199): p38 MAP kinase [K04441; EC 2.7.11.24]
  MAPK12 (138436200): p38 MAP kinase [K04441; EC 2.7.11.24]
  JUN (138441758): transcription factor AP-1 [K04448]
  MYD88 (138424486): myeloid differentiation primary response protein MyD88 [K04729]
  IRAK4 (138437366): interleukin-1 receptor-associated kinase 4 [K04733; EC 2.7.11.1]
  NFKBIA (138423145): NF-kappa-B inhibitor alpha [K04734]
  UBE2D1 (138427820): ubiquitin-conjugating enzyme E2 D [K06689; EC 2.3.2.23]
  UBE2D2 (138441362): ubiquitin-conjugating enzyme E2 D [K06689; EC 2.3.2.23]
  UBE2D3 (138442355): ubiquitin-conjugating enzyme E2 D [K06689; EC 2.3.2.23]
  IKBKB (138430744): inhibitor of nuclear factor kappa-B kinase subunit beta [K07209; EC 2.7.11.10]
  138425096: ubiquitin-conjugating enzyme E2 N [K10580; EC 2.3.2.23]
  UBE2N (138437253): ubiquitin-conjugating enzyme E2 N [K10580; EC 2.3.2.23]
  UBE2V2 (138445749): ubiquitin-conjugating enzyme E2 variant [K10704]
  BIRC2 (138421078): baculoviral IAP repeat-containing protein 2/3 [K16060]
  BIRC3 (138421079): baculoviral IAP repeat-containing protein 2/3 [K16060]
  FAF1 (138440875): FAS-associated factor 1 [K20703]
